A KEGG organism pathway
Organism: Corynebacterium matruchotii (Prokaryotes > Bacteria > Actinomycetota > Corynebacterium)
Projected from a reference pathway through KEGG orthologs, so not all of it need apply to this organism.
Only part of this genome's gene assignments is listed here.

## Genes
* HBA49_05115: endonuclease/exonuclease/phosphatase family protein [K01142; EC 3.1.11.2]
* HBA49_09675: endonuclease/exonuclease/phosphatase family protein [K01142; EC 3.1.11.2]
* HBA49_04370: hypothetical protein [K01247; EC 3.2.2.21]
* ligA (HBA49_12115): NAD-dependent DNA ligase LigA [K01972; EC 6.5.1.2]
* HBA49_04910: A/G-specific adenine glycosylase [K03575; EC 3.2.2.31]
* HBA49_12580: uracil-DNA glycosylase [K03648; EC 3.2.2.27]
* HBA49_07565: DNA-3-methyladenine glycosylase [K03652; EC 3.2.2.21]
* HBA49_10635: Fpg/Nei family DNA glycosylase [K05522; EC 3.2.2.-, 4.2.99.18]
* mutM (HBA49_02020): bifunctional DNA-formamidopyrimidine glycosylase/DNA-(apurinic or apyrimidinic site) lyase [K10563; EC 3.2.2.23, 4.2.99.18]
* HBA49_06780: Fpg/Nei family DNA glycosylase [K10563; EC 3.2.2.23, 4.2.99.18]

The pathway described above: Base excision repair - Corynebacterium matruchotii
KEGG pathway cmat03410
Class: Genetic Information Processing > Replication and repair

Base excision repair (BER) is the predominant DNA damage repair pathway for the processing of small base lesions, derived from oxidation and alkylation damages. BER is normally defined as DNA repair initiated by lesion-specific DNA glycosylases and completed by either of the two sub-pathways: short-patch BER where only one nucleotide is replaced and long-patch BER where 2-13 nucleotides are replaced. Each sub-pathway of BER relies on the formation of protein complexes that assemble at the site of the DNA lesion and facilitate repair in a coordinated fashion. This process of complex formation appears to provide an increase in specificity and efficiency to the BER pathway, thereby facilitating the maintenance of genome integrity by preventing the accumulation of highly toxic repair intermediates.
